GDP-alpha-D-mannose biosynthesis in Cephalopterus ornatus

Class: Nucleotide-sugar biosynthesis. Proteins placed by automatic annotation (unreviewed entries).

Sub-pathway: alpha-D-mannose 1-phosphate from D-fructose 6-phosphate
Step 1 of 2: mannose-6-phosphate isomerase (EC 5.3.1.8). Genes: Mpi (CEPORN_R03404, A0A7K5UQT9)
  D-mannose 6-phosphate = D-fructose 6-phosphate [RHEA:12356]
Step 2 of 2: phosphomannomutase (EC 5.4.2.8). Genes: Pmm1 (CEPORN_R13987, A0A7K5UEZ1)
  alpha-D-mannose 1-phosphate = D-mannose 6-phosphate [RHEA:11140]
